Protoheme biosynthesis in Sphingomonas endophytica

Class: Porphyrin-containing compound metabolism. Proteins placed by automatic annotation (unreviewed entries).

Sub-pathway: protoheme from protoporphyrin-IX
Step 1 of 1: protoporphyrin ferrochelatase (EC 4.98.1.1); coproporphyrin ferrochelatase (EC 4.99.1.9). Genes: hemH (NS334_04765, A0A147I791)
  heme b + 2 H(+) = protoporphyrin IX + Fe(2+) [RHEA:22584]
  Fe-coproporphyrin III + 2 H(+) = coproporphyrin III + Fe(2+) [RHEA:49572]
